Galactose metabolism in Lactobacillus kitasatonis
Subsystem of Lactobacillus_kitasatonis_MAG_01_testmultiplegenomes (TheMEMOLab/SalmonMicrobialGenomeAtlas_SMGA), a genome-scale metabolic model of Lactobacillus kitasatonis. It holds 7 reactions and 17 genes.

1. Galactitol-1-phosphate dehydrogenase, EC 1.1.1.251, 1.1.1.
   Galactitol 1-phosphate + NAD+ <=> H+ + NADH + D-Tagatose 6-phosphate  (cytosol)
   Genes: Lactobacillus_kitasatonis_MAG_01__testmultiplegenomes.RAST.CDS.1175 or Lactobacillus_kitasatonis_MAG_01__testmultiplegenomes.RAST.CDS.1174

2. b-galactosidase, EC 3.2.1.108, 3.2.1.23
   H2O + Lactose => D-Galactose + D-glucose  (cytosol)
   Genes: (Lactobacillus_kitasatonis_MAG_01__testmultiplegenomes.RAST.CDS.1233 or Lactobacillus_kitasatonis_MAG_01__testmultiplegenomes.RAST.CDS.1234) or Lactobacillus_kitasatonis_MAG_01__testmultiplegenomes.RAST.CDS.1232 or (Lactobacillus_kitasatonis_MAG_01__testmultiplegenomes.RAST.CDS.1059 or Lactobacillus_kitasatonis_MAG_01__testmultiplegenomes.RAST.CDS.190 or Lactobacillus_kitasatonis_MAG_01__testmultiplegenomes.RAST.CDS.1238 or Lactobacillus_kitasatonis_MAG_01__testmultiplegenomes.RAST.CDS.1239)

3. Galactokinase
   ATP + D-Galactose => ADP + D-galactopyranose 1-phosphate + H+  (cytosol)
   Genes: Lactobacillus_kitasatonis_MAG_01__testmultiplegenomes.RAST.CDS.1241

4. Galactose-1-Phosphate Uridylyltransferase, EC 2.7.7.10, 2.7.7.64
   D-galactopyranose 1-phosphate + H+ + UTP <=> Diphosphate + UDP-D-galactose(2-)  (cytosol)
   Genes: Lactobacillus_kitasatonis_MAG_01__testmultiplegenomes.RAST.CDS.2171 or Lactobacillus_kitasatonis_MAG_01__testmultiplegenomes.RAST.CDS.1242

5. UDPglucose 4-Epimerase, EC 5.1.3.2
   UDPglucose <=> UDP-D-galactose(2-)  (cytosol)
   Genes: Lactobacillus_kitasatonis_MAG_01__testmultiplegenomes.RAST.CDS.1231

6. UDPglucose-Hexose-1-Phosphate Uridylyltransferase, EC 2.7.7.12
   D-galactopyranose 1-phosphate + UDPglucose <=> D-Glucose 1-phosphate + UDP-D-galactose(2-)  (cytosol)
   Genes: Lactobacillus_kitasatonis_MAG_01__testmultiplegenomes.RAST.CDS.2171 or Lactobacillus_kitasatonis_MAG_01__testmultiplegenomes.RAST.CDS.1242

7. UTP-Glucose-1-Phosphate Uridylyltransferase
   D-Glucose 1-phosphate + H+ + UTP <=> Diphosphate + UDPglucose  (cytosol)
   Genes: Lactobacillus_kitasatonis_MAG_01__testmultiplegenomes.RAST.CDS.1022 or Lactobacillus_kitasatonis_MAG_01__testmultiplegenomes.RAST.CDS.633 or Lactobacillus_kitasatonis_MAG_01__testmultiplegenomes.RAST.CDS.1615 or Lactobacillus_kitasatonis_MAG_01__testmultiplegenomes.RAST.CDS.282